Chromatin organisation > histone chaperone activities > histone chaperone (NAP)
Oropetium thomaeum, MapMan bin assignment (PLAZA 5.0)

Identifier: 12.2.6
Parent bin: Chromatin organisation > histone chaperone activities

Genes assigned to this bin (2):
- Ot_Chr5_g03687
- Ot_Chr10_gn30070
